Organism: Cenchrus purpureus
Source: MapMan bin assignment (PLAZA 5.0)

Genes assigned to this bin (7):
GWHGAORA034248, GWHGAORA034249, GWHGAORA034285, GWHGAORA034286, GWHGAORA040699, GWHGAORA040708, GWHGAORA040709

MapMan bin: Coenzyme metabolism > coenzyme A biosynthesis > pantothenate biosynthesis > ketopantoate hydroxymethyltransferase
Identifier: 7.4.1.1
Parent bin: Coenzyme metabolism > coenzyme A biosynthesis > pantothenate biosynthesis
